A KEGG organism pathway
Organism: Pan troglodytes (chimpanzee) (Eukaryotes > Animals > Mammals > Primates)
The steps and any description are KEGG's general ones. This genome's genes are matched to them by orthology.

Reactions
* Phenylpyruvate <=> L-Phenylalanine. L-Phenylalanine + 2-Oxoglutarate <=> Phenylpyruvate + L-Glutamate (R00694, EC 2.6.1.1, 2.6.1.5). Catalysed by tyrosine aminotransferase: TAT (454227); aspartate aminotransferase, cytoplasmic: GOT1 (450664), GOT1L1 (747942); aspartate aminotransferase, mitochondrial: GOT2 (467989).
* Phenylpyruvate => 2-Hydroxyphenylacetate. Phenylpyruvate + Oxygen <=> 2-Hydroxyphenylacetate + CO2 (R01372, EC 1.13.11.27). Catalysed by 4-hydroxyphenylpyruvate dioxygenase: HPD (473296).
* Phenylacetaldehyde <=> Phenylacetic acid. Phenylacetaldehyde + NAD+ + H2O <=> Phenylacetic acid + NADH + H+ (R02536, EC 1.2.1.5). Catalysed by aldehyde dehydrogenase (NAD(P)+): ALDH3B2 (466685), ALDH3A1 (468186), ALDH3B1 (747335).
* Phenylacetaldehyde <=> Phenylacetic acid. Phenylacetaldehyde + NADP+ + H2O <=> Phenylacetic acid + NADPH + H+ (R02537, EC 1.2.1.5). Catalysed by aldehyde dehydrogenase (NAD(P)+): ALDH3B2, ALDH3A1, ALDH3B1.
* Phenylpyruvate <=> 2-Hydroxy-3-phenylpropenoate (R01378, EC 5.3.2.1). Catalysed by phenylpyruvate tautomerase: MIF (748716).
* L-Phenylalanine => Phenylpyruvate. L-Phenylalanine + H2O + Oxygen <=> Phenylpyruvate + Ammonia + Hydrogen peroxide (R00689, EC 1.4.3.2). Catalysed by L-amino-acid oxidase: IL4I1 (456223).
* L-Phenylalanine => Phenethylamine. L-Phenylalanine <=> Phenethylamine + CO2 (R00699, EC 4.1.1.28). Catalysed by aromatic-L-amino-acid/L-tryptophan decarboxylase: DDC (463409).
* Phenethylamine <=> Phenylacetaldehyde. Phenethylamine + Oxygen + H2O <=> Phenylacetaldehyde + Ammonia + Hydrogen peroxide (R02613, EC 1.4.3.21, 1.4.3.4). Catalysed by monoamine oxidase: MAOB (465588), MAOA (743285); primary-amine oxidase: AOC3 (454702), 107969159, AOC2 (107969160).
* L-Phenylalanine => L-Tyrosine. Tetrahydrobiopterin + L-Phenylalanine + Oxygen <=> Dihydrobiopterin + L-Tyrosine + H2O (R01795, EC 1.14.16.1). Catalysed by phenylalanine-4-hydroxylase: PAH (741097).

Compounds on the reference map, across all species
Pyruvate; Acetyl-CoA; Succinate; L-Phenylalanine; L-Tyrosine; Acetaldehyde; Succinyl-CoA; Fumarate; Phenylpyruvate; trans-Cinnamate; Benzoyl-CoA; Phenylacetyl-CoA; 2-Hydroxy-2,4-pentadienoate; Phenylacetaldehyde; 4-Hydroxyphenylacetate; 3-(2-Hydroxyphenyl)propanoate; trans-2-Hydroxycinnamate; alpha-Oxo-benzeneacetic acid; 3-Oxoadipyl-CoA; D-Phenylalanine; 2-Phenylacetamide; 2-Hydroxy-3-phenylpropenoate; N-Acetyl-L-phenylalanine; 4-Hydroxy-2-oxopentanoate; 3-(2,3-Dihydroxyphenyl)propanoate; Phenylacetylglutamine; 2-Hydroxy-6-oxonona-2,4-diene-1,9-dioate; Phenethylamine; 3-Hydroxyphenylacetate; Phenylacetylglycine; Phenyllactate; Phenylpropanoate; 2-Hydroxyphenylacetate; Phenylethyl alcohol; 2,6-Dihydroxyphenylacetate; Phenylacetic acid; 3-(3-Hydroxyphenyl)propanoic acid; cis-3-(Carboxy-ethyl)-3,5-cyclo-hexadiene-1,2-diol; trans-3-Hydroxycinnamate; cis-3-(3-Carboxyethenyl)-3,5-cyclohexadiene-1,2-diol; trans-2,3-Dihydroxycinnamate; 2-Hydroxy-6-ketononatrienedioate; 5-Carboxy-2-pentenoyl-CoA; (3S)-3-Hydroxyadipyl-CoA; Phenylglyoxylyl-CoA; 3-Oxo-5,6-dehydrosuberyl-CoA; 3-Oxo-5,6-dehydrosuberyl-CoA semialdehyde; 2-Oxepin-2(3H)-ylideneacetyl-CoA; 2-(1,2-Epoxy-1,2-dihydrophenyl)acetyl-CoA

This pathway is Phenylalanine metabolism - Pan troglodytes (chimpanzee).
KEGG pathway ptr00360
Class: Metabolism > Amino acid metabolism

Related pathways
* Glycolysis / Gluconeogenesis; Citrate cycle (TCA cycle); Tyrosine metabolism; Phenylalanine, tyrosine and tryptophan biosynthesis

References
* Nishizuka Y et al. [Cellular Functions and Metabolic Maps] (In Japanese) Tokyo Kagaku Dojin (1997)
* Arai H et al. Genetic organization and characteristics of the 3-(3-hydroxyphenyl)propionic acid degradation pathway of Comamonas testosteroni TA441. Microbiology 145 ( Pt 10):2813-20 (1999) doi:10.1099/00221287-145-10-2813
* Diaz E et al. Characterization of the hca cluster encoding the dioxygenolytic pathway for initial catabolism of 3-phenylpropionic acid in Escherichia coli K-12. J Bacteriol 180:2915-23 (1998) PMID:9603882
* Ferrandez A et al. Genetic characterization and expression in heterologous hosts of the 3-(3-hydroxyphenyl)propionate catabolic pathway of Escherichia coli K-12. J Bacteriol 179:2573-81 (1997) PMID:9098055
* Hwang JY et al. Simultaneous synthesis of 2-phenylethanol and L-homophenylalanine using aromatic transaminase with yeast Ehrlich pathway. Biotechnol Bioeng 102:1323-9 (2009) doi:10.1002/bit.22178
* Teufel R et al. Bacterial phenylalanine and phenylacetate catabolic pathway revealed. Proc Natl Acad Sci U S A 107:14390-5 (2010) doi:10.1073/pnas.1005399107
